Organism: Cladophialophora bantiana CBS 173.52. Proteins placed by automatic annotation (unreviewed entries).

Sub-pathway: (S)-lactate from pyruvate
Step 1 of 1: L-lactate dehydrogenase (EC 1.1.1.27). Genes: Z519_03478 (A0A0D2II46)
  (S)-lactate + NAD(+) = pyruvate + NADH + H(+) [RHEA:23444]

Pathway: pyruvate fermentation to lactate (fermentation) in Cladophialophora bantiana CBS 173.52.
